Organism: Methylobacterium terricola. Proteins placed by automatic annotation (unreviewed entries).

Member: dTDP-4-dehydrorhamnose 3,5-epimerase (EC 5.1.3.13). Genes: rfbC (FF100_31025, A0A5C4L7G9)
  dTDP-4-dehydro-6-deoxy-alpha-D-glucose = dTDP-4-dehydro-beta-L-rhamnose [RHEA:16969]
Member: dTDP-4-dehydrorhamnose reductase (EC 1.1.1.133). Genes: rfbD (FF100_31015, A0A5C4LA87)
  dTDP-beta-L-rhamnose + NADP(+) = dTDP-4-dehydro-beta-L-rhamnose + NADPH + H(+) [RHEA:21796]

Pathway: dTDP-L-rhamnose biosynthesis (carbohydrate biosynthesis) in Methylobacterium terricola.
